# gene29503-v1.0-hybrid targets

Organism: Fragaria vesca
Source: PlantRegMap
Method: promoter scan with the factor's binding motif, no further support

Genes with the motif in their promoter (768):
gene31010-v1.0-hybrid, gene05962-v1.0-hybrid, gene17125-v1.0-hybrid, gene00941-v1.0-hybrid, gene03899-v1.0-hybrid, gene02581-v1.0-hybrid, gene18688-v1.0-hybrid, gene19120-v1.0-hybrid, gene16963-v1.0-hybrid, gene15697-v1.0-hybrid, gene21377-v1.0-hybrid, gene04317-v1.0-hybrid, gene03557-v1.0-hybrid, gene15000-v1.0-hybrid, gene07600-v1.0-hybrid, gene06727-v1.0-hybrid, gene26399-v1.0-hybrid, gene09117-v1.0-hybrid, gene20645-v1.0-hybrid, gene25480-v1.0-hybrid, gene27407-v1.0-hybrid, gene03505-v1.0-hybrid, gene02524-v1.0-hybrid, gene06126-v1.0-hybrid, gene08224-v1.0-hybrid,
gene29106-v1.0-hybrid, gene18644-v1.0-hybrid, gene29227-v1.0-hybrid, gene10586-v1.0-hybrid, gene08606-v1.0-hybrid, gene22427-v1.0-hybrid, gene19606-v1.0-hybrid, gene24819-v1.0-hybrid, gene04402-v1.0-hybrid, gene30014-v1.0-hybrid, gene09390-v1.0-hybrid, gene32675-v1.0-hybrid, gene19862-v1.0-hybrid, gene16586-v1.0-hybrid, gene03804-v1.0-hybrid, gene21651-v1.0-hybrid, gene20467-v1.0-hybrid, gene00534-v1.0-hybrid, gene10801-v1.0-hybrid, gene34319-v1.0-hybrid, gene18583-v1.0-hybrid, gene30699-v1.0-hybrid, gene14412-v1.0-hybrid, gene30555-v1.0-hybrid, gene18497-v1.0-hybrid,
gene28961-v1.0-hybrid, gene11387-v1.0-hybrid, gene26117-v1.0-hybrid, gene29461-v1.0-hybrid, gene24673-v1.0-hybrid, gene01246-v1.0-hybrid, gene29676-v1.0-hybrid, gene05781-v1.0-hybrid, gene00768-v1.0-hybrid, gene00555-v1.0-hybrid, gene05418-v1.0-hybrid, gene01689-v1.0-hybrid, gene16441-v1.0-hybrid, gene01894-v1.0-hybrid, gene12947-v1.0-hybrid, gene05468-v1.0-hybrid, gene26023-v1.0-hybrid, gene03559-v1.0-hybrid, gene19646-v1.0-hybrid, gene08954-v1.0-hybrid, gene03923-v1.0-hybrid, gene25072-v1.0-hybrid, gene18323-v1.0-hybrid, gene32320-v1.0-hybrid, gene27261-v1.0-hybrid,
gene16321-v1.0-hybrid, gene11249-v1.0-hybrid, gene28811-v1.0-hybrid, gene12004-v1.0-hybrid, gene09483-v1.0-hybrid, gene32503-v1.0-hybrid, gene28418-v1.0-hybrid, gene30112-v1.0-hybrid, gene08558-v1.0-hybrid, gene34970-v1.0-hybrid, gene16610-v1.0-hybrid, gene28962-v1.0-hybrid, gene19934-v1.0-hybrid, gene19710-v1.0-hybrid, gene16337-v1.0-hybrid, gene32633-v1.0-hybrid, gene21939-v1.0-hybrid, gene15983-v1.0-hybrid, gene02090-v1.0-hybrid, gene27733-v1.0-hybrid, gene25893-v1.0-hybrid, gene19856-v1.0-hybrid, gene29882-v1.0-hybrid, gene29992-v1.0-hybrid, gene01903-v1.0-hybrid,
gene19053-v1.0-hybrid, gene22867-v1.0-hybrid, gene34905-v1.0-hybrid, gene02334-v1.0-hybrid, gene01535-v1.0-hybrid, gene11988-v1.0-hybrid, gene17721-v1.0-hybrid, gene20962-v1.0-hybrid, gene09367-v1.0-hybrid, gene35064-v1.0-hybrid, gene29500-v1.0-hybrid, gene16830-v1.0-hybrid, gene20553-v1.0-hybrid, gene15365-v1.0-hybrid, gene27035-v1.0-hybrid, gene32153-v1.0-hybrid, gene31568-v1.0-hybrid, gene01919-v1.0-hybrid, gene24238-v1.0-hybrid, gene12374-v1.0-hybrid, gene22677-v1.0-hybrid, gene30189-v1.0-hybrid, gene34314-v1.0-hybrid, gene05801-v1.0-hybrid, gene32512-v1.0-hybrid,
gene19032-v1.0-hybrid, gene16367-v1.0-hybrid, gene19189-v1.0-hybrid, gene05996-v1.0-hybrid, gene03741-v1.0-hybrid, gene24227-v1.0-hybrid, gene28960-v1.0-hybrid, gene01786-v1.0-hybrid, gene18293-v1.0-hybrid, gene32154-v1.0-hybrid, gene30969-v1.0-hybrid, gene10568-v1.0-hybrid, gene13957-v1.0-hybrid, gene21230-v1.0-hybrid, gene32439-v1.0-hybrid, gene20565-v1.0-hybrid, gene09006-v1.0-hybrid, gene05489-v1.0-hybrid, gene05062-v1.0-hybrid, gene31157-v1.0-hybrid, gene30138-v1.0-hybrid, gene04561-v1.0-hybrid, gene16907-v1.0-hybrid, gene35070-v1.0-hybrid, gene02299-v1.0-hybrid,
gene07957-v1.0-hybrid, gene29337-v1.0-hybrid, gene09413-v1.0-hybrid, gene26436-v1.0-hybrid, gene10804-v1.0-hybrid, gene26695-v1.0-hybrid, gene12828-v1.0-hybrid, gene00958-v1.0-hybrid, gene23431-v1.0-hybrid, gene15469-v1.0-hybrid, gene06465-v1.0-hybrid, gene14282-v1.0-hybrid, gene05470-v1.0-hybrid, gene10431-v1.0-hybrid, gene00832-v1.0-hybrid, gene13693-v1.0-hybrid, gene05835-v1.0-hybrid, gene02144-v1.0-hybrid, gene03914-v1.0-hybrid, gene29889-v1.0-hybrid, gene24597-v1.0-hybrid, gene16113-v1.0-hybrid, gene19607-v1.0-hybrid, gene23163-v1.0-hybrid, gene03204-v1.0-hybrid,
gene14090-v1.0-hybrid, gene11130-v1.0-hybrid, gene18829-v1.0-hybrid, gene22570-v1.0-hybrid, gene17458-v1.0-hybrid, gene02033-v1.0-hybrid, gene24634-v1.0-hybrid, gene26794-v1.0-hybrid, gene14211-v1.0-hybrid, gene13236-v1.0-hybrid, gene13795-v1.0-hybrid, gene30469-v1.0-hybrid, gene17755-v1.0-hybrid, gene31351-v1.0-hybrid, gene23991-v1.0-hybrid, gene12625-v1.0-hybrid, gene34315-v1.0-hybrid, gene15209-v1.0-hybrid, gene17059-v1.0-hybrid, gene25928-v1.0-hybrid, gene29237-v1.0-hybrid, gene24260-v1.0-hybrid, gene03683-v1.0-hybrid, gene02501-v1.0-hybrid, gene25125-v1.0-hybrid,
gene28060-v1.0-hybrid, gene29440-v1.0-hybrid, gene06464-v1.0-hybrid, gene21817-v1.0-hybrid, gene13848-v1.0-hybrid, gene22581-v1.0-hybrid, gene28687-v1.0-hybrid, gene21537-v1.0-hybrid, gene22722-v1.0-hybrid, gene00854-v1.0-hybrid, gene09189-v1.0-hybrid, gene19241-v1.0-hybrid, gene28575-v1.0-hybrid, gene25402-v1.0-hybrid, gene25935-v1.0-hybrid, gene29146-v1.0-hybrid, gene16379-v1.0-hybrid, gene21205-v1.0-hybrid, gene29862-v1.0-hybrid, gene05012-v1.0-hybrid, gene25669-v1.0-hybrid, gene29821-v1.0-hybrid, gene21444-v1.0-hybrid, gene17379-v1.0-hybrid, gene08929-v1.0-hybrid,
gene07491-v1.0-hybrid, gene24625-v1.0-hybrid, gene14765-v1.0-hybrid, gene27515-v1.0-hybrid, gene10119-v1.0-hybrid, gene27333-v1.0-hybrid, gene13968-v1.0-hybrid, gene14915-v1.0-hybrid, gene17670-v1.0-hybrid, gene18077-v1.0-hybrid, gene28025-v1.0-hybrid, gene10915-v1.0-hybrid, gene29788-v1.0-hybrid, gene27565-v1.0-hybrid, gene17827-v1.0-hybrid, gene14789-v1.0-hybrid, gene06363-v1.0-hybrid, gene10828-v1.0-hybrid, gene29358-v1.0-hybrid, gene10942-v1.0-hybrid, gene30612-v1.0-hybrid, gene09903-v1.0-hybrid, gene01900-v1.0-hybrid, gene29287-v1.0-hybrid, gene26975-v1.0-hybrid,
gene30106-v1.0-hybrid, gene28091-v1.0-hybrid, gene26058-v1.0-hybrid, gene19539-v1.0-hybrid, gene18465-v1.0-hybrid, gene17958-v1.0-hybrid, gene22417-v1.0-hybrid, gene22588-v1.0-hybrid, gene31212-v1.0-hybrid, gene15491-v1.0-hybrid, gene21433-v1.0-hybrid, gene23069-v1.0-hybrid, gene07467-v1.0-hybrid, gene19420-v1.0-hybrid, gene03921-v1.0-hybrid, gene20461-v1.0-hybrid, gene24677-v1.0-hybrid, gene04833-v1.0-hybrid, gene22737-v1.0-hybrid, gene12827-v1.0-hybrid, gene15963-v1.0-hybrid, gene07759-v1.0-hybrid, gene06378-v1.0-hybrid, gene19502-v1.0-hybrid, gene03053-v1.0-hybrid,
gene22672-v1.0-hybrid, gene30200-v1.0-hybrid, gene30983-v1.0-hybrid, gene08650-v1.0-hybrid, gene20594-v1.0-hybrid, gene29976-v1.0-hybrid, gene13912-v1.0-hybrid, gene28737-v1.0-hybrid, gene34321-v1.0-hybrid, gene07904-v1.0-hybrid, gene02241-v1.0-hybrid, gene20319-v1.0-hybrid, gene31929-v1.0-hybrid, gene10471-v1.0-hybrid, gene20197-v1.0-hybrid, gene14480-v1.0-hybrid, gene01476-v1.0-hybrid, gene00736-v1.0-hybrid, gene13953-v1.0-hybrid, gene11324-v1.0-hybrid, gene21268-v1.0-hybrid, gene03602-v1.0-hybrid, gene09726-v1.0-hybrid, gene00825-v1.0-hybrid, gene10643-v1.0-hybrid,
gene20066-v1.0-hybrid, gene16815-v1.0-hybrid, gene25269-v1.0-hybrid, gene10593-v1.0-hybrid, gene26697-v1.0-hybrid, gene05747-v1.0-hybrid, gene32266-v1.0-hybrid, gene08351-v1.0-hybrid, gene26685-v1.0-hybrid, gene03846-v1.0-hybrid, gene05106-v1.0-hybrid, gene26235-v1.0-hybrid, gene26042-v1.0-hybrid, gene19603-v1.0-hybrid, gene12657-v1.0-hybrid, gene07817-v1.0-hybrid, gene13783-v1.0-hybrid, gene08658-v1.0-hybrid, gene07081-v1.0-hybrid, gene31278-v1.0-hybrid, gene12166-v1.0-hybrid, gene09706-v1.0-hybrid, gene22930-v1.0-hybrid, gene24463-v1.0-hybrid, gene12717-v1.0-hybrid,
gene11053-v1.0-hybrid, gene10773-v1.0-hybrid, gene24300-v1.0-hybrid, gene24392-v1.0-hybrid, gene05009-v1.0-hybrid, gene28550-v1.0-hybrid, gene18304-v1.0-hybrid, gene01517-v1.0-hybrid, gene07592-v1.0-hybrid, gene28178-v1.0-hybrid, gene19696-v1.0-hybrid, gene07553-v1.0-hybrid, gene25034-v1.0-hybrid, gene10435-v1.0-hybrid, gene26308-v1.0-hybrid, gene24512-v1.0-hybrid, gene06758-v1.0-hybrid, gene24188-v1.0-hybrid, gene21690-v1.0-hybrid, gene07810-v1.0-hybrid, gene21639-v1.0-hybrid, gene11890-v1.0-hybrid, gene34348-v1.0-hybrid, gene03625-v1.0-hybrid, gene12671-v1.0-hybrid,
gene20320-v1.0-hybrid, gene28294-v1.0-hybrid, gene32101-v1.0-hybrid, gene17826-v1.0-hybrid, gene06053-v1.0-hybrid, gene17088-v1.0-hybrid, gene25787-v1.0-hybrid, gene21784-v1.0-hybrid, gene19896-v1.0-hybrid, gene15407-v1.0-hybrid, gene21286-v1.0-hybrid, gene12478-v1.0-hybrid, gene26340-v1.0-hybrid, gene22150-v1.0-hybrid, gene08899-v1.0-hybrid, gene07861-v1.0-hybrid, gene29845-v1.0-hybrid, gene13179-v1.0-hybrid, gene04945-v1.0-hybrid, gene21764-v1.0-hybrid, gene22621-v1.0-hybrid, gene31791-v1.0-hybrid, gene02582-v1.0-hybrid, gene20092-v1.0-hybrid, gene13041-v1.0-hybrid,
gene30724-v1.0-hybrid, gene26100-v1.0-hybrid, gene30822-v1.0-hybrid, gene13990-v1.0-hybrid, gene26481-v1.0-hybrid, gene22313-v1.0-hybrid, gene30191-v1.0-hybrid, gene20597-v1.0-hybrid, gene32175-v1.0-hybrid, gene31350-v1.0-hybrid, gene30936-v1.0-hybrid, gene18485-v1.0-hybrid, gene32432-v1.0-hybrid, gene29230-v1.0-hybrid, gene26070-v1.0-hybrid, gene18231-v1.0-hybrid, gene25571-v1.0-hybrid, gene24953-v1.0-hybrid, gene18833-v1.0-hybrid, gene13288-v1.0-hybrid, gene29918-v1.0-hybrid, gene08678-v1.0-hybrid, gene15850-v1.0-hybrid, gene10434-v1.0-hybrid, gene02733-v1.0-hybrid,
gene11044-v1.0-hybrid, gene02656-v1.0-hybrid, gene15304-v1.0-hybrid, gene06466-v1.0-hybrid, gene30113-v1.0-hybrid, gene24897-v1.0-hybrid, gene27989-v1.0-hybrid, gene07949-v1.0-hybrid, gene07956-v1.0-hybrid, gene16838-v1.0-hybrid, gene31733-v1.0-hybrid, gene10833-v1.0-hybrid, gene15887-v1.0-hybrid, gene29881-v1.0-hybrid, gene28425-v1.0-hybrid, gene05071-v1.0-hybrid, gene27258-v1.0-hybrid, gene28699-v1.0-hybrid, gene27636-v1.0-hybrid, gene27782-v1.0-hybrid, gene01561-v1.0-hybrid, gene31021-v1.0-hybrid, gene10904-v1.0-hybrid, gene20681-v1.0-hybrid, gene02300-v1.0-hybrid,
gene25405-v1.0-hybrid, gene08896-v1.0-hybrid, gene10676-v1.0-hybrid, gene29247-v1.0-hybrid, gene10107-v1.0-hybrid, gene15057-v1.0-hybrid, gene35013-v1.0-hybrid, gene34770-v1.0-hybrid, gene17638-v1.0-hybrid, gene05046-v1.0-hybrid, gene13404-v1.0-hybrid, gene22578-v1.0-hybrid, gene05937-v1.0-hybrid, gene32039-v1.0-hybrid, gene30554-v1.0-hybrid, gene29448-v1.0-hybrid, gene11916-v1.0-hybrid, gene25335-v1.0-hybrid, gene03521-v1.0-hybrid, gene23990-v1.0-hybrid, gene07557-v1.0-hybrid, gene16727-v1.0-hybrid, gene22159-v1.0-hybrid, gene06325-v1.0-hybrid, gene32073-v1.0-hybrid,
gene28866-v1.0-hybrid, gene06555-v1.0-hybrid, gene27430-v1.0-hybrid, gene11332-v1.0-hybrid, gene03151-v1.0-hybrid, gene09446-v1.0-hybrid, gene01654-v1.0-hybrid, gene03393-v1.0-hybrid, gene15310-v1.0-hybrid, gene30821-v1.0-hybrid, gene14299-v1.0-hybrid, gene18318-v1.0-hybrid, gene22577-v1.0-hybrid, gene01810-v1.0-hybrid, gene10022-v1.0-hybrid, gene07544-v1.0-hybrid, gene29497-v1.0-hybrid, gene20840-v1.0-hybrid, gene11331-v1.0-hybrid, gene16276-v1.0-hybrid, gene02637-v1.0-hybrid, gene30920-v1.0-hybrid, gene04770-v1.0-hybrid, gene29447-v1.0-hybrid, gene25193-v1.0-hybrid,
gene28898-v1.0-hybrid, gene21096-v1.0-hybrid, gene12758-v1.0-hybrid, gene20819-v1.0-hybrid, gene19213-v1.0-hybrid, gene31043-v1.0-hybrid, gene14898-v1.0-hybrid, gene03736-v1.0-hybrid, gene05927-v1.0-hybrid, gene20109-v1.0-hybrid, gene26198-v1.0-hybrid, gene28569-v1.0-hybrid, gene28858-v1.0-hybrid, gene23882-v1.0-hybrid, gene28753-v1.0-hybrid, gene16925-v1.0-hybrid, gene05368-v1.0-hybrid, gene12726-v1.0-hybrid, gene05176-v1.0-hybrid, gene13710-v1.0-hybrid, gene31112-v1.0-hybrid, gene01992-v1.0-hybrid, gene20808-v1.0-hybrid, gene05760-v1.0-hybrid, gene16465-v1.0-hybrid,
gene34866-v1.0-hybrid, gene09127-v1.0-hybrid, gene21341-v1.0-hybrid, gene01946-v1.0-hybrid, gene15502-v1.0-hybrid, gene00316-v1.0-hybrid, gene31528-v1.0-hybrid, gene16910-v1.0-hybrid, gene09606-v1.0-hybrid, gene07985-v1.0-hybrid, gene17525-v1.0-hybrid, gene01322-v1.0-hybrid, gene26194-v1.0-hybrid, gene06644-v1.0-hybrid, gene32424-v1.0-hybrid, gene24552-v1.0-hybrid, gene22948-v1.0-hybrid, gene16211-v1.0-hybrid, gene26138-v1.0-hybrid, gene14624-v1.0-hybrid, gene10826-v1.0-hybrid, gene20104-v1.0-hybrid, gene10348-v1.0-hybrid, gene14531-v1.0-hybrid, gene12119-v1.0-hybrid,
gene24803-v1.0-hybrid, gene03712-v1.0-hybrid, gene30667-v1.0-hybrid, gene31005-v1.0-hybrid, gene22830-v1.0-hybrid, gene24026-v1.0-hybrid, gene33422-v1.0-hybrid, gene03069-v1.0-hybrid, gene16868-v1.0-hybrid, gene31488-v1.0-hybrid, gene00851-v1.0-hybrid, gene06801-v1.0-hybrid, gene22881-v1.0-hybrid, gene28587-v1.0-hybrid, gene31582-v1.0-hybrid, gene03111-v1.0-hybrid, gene18928-v1.0-hybrid, gene18994-v1.0-hybrid, gene17603-v1.0-hybrid, gene10459-v1.0-hybrid, gene05132-v1.0-hybrid, gene32442-v1.0-hybrid, gene01655-v1.0-hybrid, gene21020-v1.0-hybrid, gene22688-v1.0-hybrid,
gene20089-v1.0-hybrid, gene24678-v1.0-hybrid, gene30825-v1.0-hybrid, gene16142-v1.0-hybrid, gene06760-v1.0-hybrid, gene11862-v1.0-hybrid, gene14772-v1.0-hybrid, gene27314-v1.0-hybrid, gene24487-v1.0-hybrid, gene33910-v1.0-hybrid, gene27094-v1.0-hybrid, gene05812-v1.0-hybrid, gene03898-v1.0-hybrid, gene23616-v1.0-hybrid, gene13466-v1.0-hybrid, gene16947-v1.0-hybrid, gene31935-v1.0-hybrid, gene06146-v1.0-hybrid, gene27206-v1.0-hybrid, gene03650-v1.0-hybrid, gene00713-v1.0-hybrid, gene14928-v1.0-hybrid, gene07620-v1.0-hybrid, gene26383-v1.0-hybrid, gene21448-v1.0-hybrid,
gene20233-v1.0-hybrid, gene14793-v1.0-hybrid, gene08052-v1.0-hybrid, gene27715-v1.0-hybrid, gene09144-v1.0-hybrid, gene22542-v1.0-hybrid, gene23783-v1.0-hybrid, gene13303-v1.0-hybrid, gene01290-v1.0-hybrid, gene07748-v1.0-hybrid, gene08198-v1.0-hybrid, gene22277-v1.0-hybrid, gene08092-v1.0-hybrid, gene12172-v1.0-hybrid, gene16609-v1.0-hybrid, gene20972-v1.0-hybrid, gene12484-v1.0-hybrid, gene24952-v1.0-hybrid, gene27742-v1.0-hybrid, gene15056-v1.0-hybrid, gene11936-v1.0-hybrid, gene05474-v1.0-hybrid, gene13822-v1.0-hybrid, gene01511-v1.0-hybrid, gene16346-v1.0-hybrid,
gene09947-v1.0-hybrid, gene15824-v1.0-hybrid, gene13754-v1.0-hybrid, gene25934-v1.0-hybrid, gene08191-v1.0-hybrid, gene25733-v1.0-hybrid, gene25927-v1.0-hybrid, gene29589-v1.0-hybrid, gene22985-v1.0-hybrid, gene16720-v1.0-hybrid, gene25460-v1.0-hybrid, gene17570-v1.0-hybrid, gene02141-v1.0-hybrid, gene23019-v1.0-hybrid, gene07397-v1.0-hybrid, gene04207-v1.0-hybrid, gene25866-v1.0-hybrid, gene17881-v1.0-hybrid, gene26702-v1.0-hybrid, gene00675-v1.0-hybrid, gene07489-v1.0-hybrid, gene24140-v1.0-hybrid, gene26485-v1.0-hybrid, gene05712-v1.0-hybrid, gene28281-v1.0-hybrid,
gene17490-v1.0-hybrid, gene21736-v1.0-hybrid, gene23261-v1.0-hybrid, gene20545-v1.0-hybrid, gene08118-v1.0-hybrid, gene01386-v1.0-hybrid, gene26890-v1.0-hybrid, gene07057-v1.0-hybrid, gene10108-v1.0-hybrid, gene28591-v1.0-hybrid, gene31725-v1.0-hybrid, gene06050-v1.0-hybrid, gene04376-v1.0-hybrid, gene14949-v1.0-hybrid, gene04832-v1.0-hybrid, gene30771-v1.0-hybrid, gene19860-v1.0-hybrid, gene34058-v1.0-hybrid, gene00597-v1.0-hybrid, gene26994-v1.0-hybrid, gene21200-v1.0-hybrid, gene22933-v1.0-hybrid, gene13031-v1.0-hybrid, gene31385-v1.0-hybrid, gene23292-v1.0-hybrid,
gene30302-v1.0-hybrid, gene10658-v1.0-hybrid, gene24775-v1.0-hybrid, gene26606-v1.0-hybrid, gene34932-v1.0-hybrid, gene09110-v1.0-hybrid, gene16139-v1.0-hybrid, gene28566-v1.0-hybrid, gene26099-v1.0-hybrid, gene26457-v1.0-hybrid, gene25648-v1.0-hybrid, gene15279-v1.0-hybrid, gene23237-v1.0-hybrid, gene03525-v1.0-hybrid, gene08685-v1.0-hybrid, gene20792-v1.0-hybrid, gene23445-v1.0-hybrid, gene27351-v1.0-hybrid, gene11897-v1.0-hybrid, gene16584-v1.0-hybrid, gene08696-v1.0-hybrid, gene19087-v1.0-hybrid, gene34762-v1.0-hybrid, gene34262-v1.0-hybrid, gene03427-v1.0-hybrid,
gene29896-v1.0-hybrid, gene09187-v1.0-hybrid, gene24003-v1.0-hybrid, gene04240-v1.0-hybrid, gene21922-v1.0-hybrid, gene15180-v1.0-hybrid, gene23421-v1.0-hybrid, gene12486-v1.0-hybrid, gene01155-v1.0-hybrid, gene21227-v1.0-hybrid, gene12870-v1.0-hybrid, gene09824-v1.0-hybrid, gene16277-v1.0-hybrid, gene17199-v1.0-hybrid, gene21785-v1.0-hybrid, gene24527-v1.0-hybrid, gene17683-v1.0-hybrid, gene06886-v1.0-hybrid, gene22829-v1.0-hybrid, gene22414-v1.0-hybrid, gene15687-v1.0-hybrid, gene19404-v1.0-hybrid, gene14141-v1.0-hybrid, gene04965-v1.0-hybrid, gene01876-v1.0-hybrid,
gene23600-v1.0-hybrid, gene14811-v1.0-hybrid, gene05419-v1.0-hybrid, gene22220-v1.0-hybrid, gene00922-v1.0-hybrid, gene03526-v1.0-hybrid, gene30192-v1.0-hybrid, gene15696-v1.0-hybrid, gene16605-v1.0-hybrid, gene14555-v1.0-hybrid, gene23192-v1.0-hybrid, gene09414-v1.0-hybrid, gene12826-v1.0-hybrid, gene19593-v1.0-hybrid, gene05588-v1.0-hybrid, gene11989-v1.0-hybrid, gene33408-v1.0-hybrid, gene00274-v1.0-hybrid, gene32367-v1.0-hybrid, gene07933-v1.0-hybrid, gene12418-v1.0-hybrid, gene31647-v1.0-hybrid, gene12553-v1.0-hybrid, gene22623-v1.0-hybrid, gene00340-v1.0-hybrid,
gene19594-v1.0-hybrid, gene25012-v1.0-hybrid, gene21376-v1.0-hybrid, gene31904-v1.0-hybrid, gene24346-v1.0-hybrid, gene09776-v1.0-hybrid, gene06668-v1.0-hybrid, gene11783-v1.0-hybrid, gene16227-v1.0-hybrid, gene27438-v1.0-hybrid, gene11894-v1.0-hybrid, gene22443-v1.0-hybrid, gene15434-v1.0-hybrid, gene02149-v1.0-hybrid, gene23137-v1.0-hybrid, gene06147-v1.0-hybrid, gene02254-v1.0-hybrid, gene17471-v1.0-hybrid, gene02011-v1.0-hybrid, gene21886-v1.0-hybrid, gene10661-v1.0-hybrid, gene24458-v1.0-hybrid, gene01071-v1.0-hybrid, gene13307-v1.0-hybrid, gene19916-v1.0-hybrid,
gene09964-v1.0-hybrid, gene26492-v1.0-hybrid, gene20112-v1.0-hybrid, gene31530-v1.0-hybrid, gene07504-v1.0-hybrid, gene32049-v1.0-hybrid, gene12616-v1.0-hybrid, gene13964-v1.0-hybrid, gene03168-v1.0-hybrid, gene26596-v1.0-hybrid, gene32282-v1.0-hybrid, gene25172-v1.0-hybrid, gene18735-v1.0-hybrid, gene20656-v1.0-hybrid, gene26503-v1.0-hybrid, gene03468-v1.0-hybrid, gene30805-v1.0-hybrid, gene21635-v1.0-hybrid
